N-acetylmuramate degradation in Polaribacter pectinis

Class: Amino-sugar metabolism. Proteins placed by automatic annotation (unreviewed entries).

Member: N-acetylmuramic acid 6-phosphate etherase (EC 4.2.1.126). Genes: murQ (H9W90_06855, A0A7G9LEN1)
  N-acetyl-D-muramate 6-phosphate + H2O = N-acetyl-D-glucosamine 6-phosphate + (R)-lactate [RHEA:26410]
